Pathway: heme degradation pathway
Species: Rattus rattus
Database: Rat Genome Database Pathway Ontology annotations
Description: Those metabolic reactions involved in the degradation of heme - an iron-containing compound where the iron is complexed within a porphyrin heterocyclic ring, There are several kinds of hemes depending on the composition of their side chain. Heme serves as a prosthetic group for a number of proteins.
Identifier: PW:0000413
Parent terms: is a heme metabolic pathway
Evidence codes: ISO sequence orthology

Genes annotated directly (1):
- Hmox1 (heme oxygenase 1): ISO PMID:15226268
